Organism: Hordeum vulgare
Source: MapMan bin assignment (PLAZA 5.0)

Genes assigned to this bin (1):
- Horvu_MOREX_7H01G287000

MapMan bin: Coenzyme metabolism > prenylquinone biosynthesis > accessory protein activities > accessory protein (COQ9)
Identifier: 7.8.5.3
Parent bin: Coenzyme metabolism > prenylquinone biosynthesis > accessory protein activities
